Pathway: mRNA surveillance pathway - Ictalurus furcatus (blue catfish)
KEGG pathway ifu03015
Organism: Ictalurus furcatus (blue catfish) (Eukaryotes > Animals > Fishes > Siluriformes)
The steps and any description are KEGG's general ones. This genome's genes are matched to them by orthology.
Class: Genetic Information Processing > Translation

The mRNA surveillance pathway is a quality control mechanism that detects and degrades abnormal mRNAs. These pathways include nonsense-mediated mRNA decay (NMD), nonstop mRNA decay (NSD), and no-go decay (NGD). NMD is a mechanism that eliminates mRNAs containing premature translation-termination codons (PTCs). In vertebrates, PTCs trigger efficient NMD when located upstream of an exon junction complex (EJC). Upf3, together with Upf1 and Upf2, may signal the presence of the PTC to the 5'end of the transcript, resulting in decapping and rapid exonucleolytic digestion of the mRNA. In the NSD pathway, which targets mRNAs lacking termination codons, the ribosome is believed to translate through the 3' untranslated region and stall at the end of the poly(A) tail. NSD involves an eRF3-like protein, Ski7p, which is hypothesized to bind the empty A site of the ribosome and recruit the exosome to degrade the mRNA from the 3' end. NGD targets mRNAs with stalls in translation elongation for endonucleolytic cleavage in a process involving the Dom34 and Hbs1 proteins.

Interactions and regulation (reference wiring, genes placed by orthology)
- ncbp1 binds ncbp2 and upf1.
- nudt21 binds cpsf6/128613763 [CPSF6_7].
- clp1 binds pcf11.
- The complex of fip1l1a/fip1l1b/128600975 [FIP1L1] + cpsf3 + cpsf2 + cpsf1 + cpsf4 binds the complex of wdr33 + wdr82 + ppp1cc group (ppp1cc, ppp1caa, ppp1cb, ppp1cab, 128604482 [PPP1C]).
- nxf1b/128611567 [NXF] binds nxt2.
- sympk binds the complex of cstf1 + cstf2 + cstf3.
- msi1b group (msi1b, dazap1, msi2a, msi2b) binds pabpc1b group (pabpc1b, pabpc4, 128598992 [PABPC], 128599231 [PABPC], 128599232 [PABPC], 128599258 [PABPC], 128605023 [PABPC], 128607548 [PABPC], 128613639 [PABPC], 128614134 [PABPC], 128614253 [PABPC], 128614276 [PABPC], 128622714 [PABPC]).
- etf1a/etf1b binds the complex of upf1 + upf2 + upf3a/upf3b.
- The complex of upf1 + upf2 + upf3a/upf3b binds gspt1l/gspt1.
- gspt1l/gspt1 binds pabpc1b group.
- smg1 binds ppp2caa group (ppp2caa, ppp2cb, ppp2r1ba, ppp2r1bb, ppp2r2ca, ppp2r2cb, ppp2r2d, ppp2r2ab, ppp2r2bb, ppp2r3b, ppp2r3c, ppp2r3a, ppp2r5a, ppp2r5cb, ppp2r5ea, ppp2r5eb, ppp2r5d, ppp2r5b, 128611412 [PPP2R2], 128620588 [PPP2R2]) and smg7.
- smg1 activates upf1 by phosphorylation and binding.
- smg7 binds smg5 and upf1.
- smg5 binds upf1.
- ppp2caa group binds smg5 and smg6.
- smg6 binds upf1.
- hbs1l binds pelo.

Genes
- rnmt (128600602): mRNA cap guanine-N7 methyltransferase [K00565; EC 2.1.1.56]
- etf1a (128617699): peptide chain release factor subunit 1 [K03265]
- etf1b (128620128): peptide chain release factor subunit 1 [K03265]
- gspt1l (128603197): peptide chain release factor subunit 3 [K03267]
- gspt1 (128617223): peptide chain release factor subunit 3 [K03267]
- ppp2r1ba (128603504): protein phosphatase 2, regulatory subunit A, beta a [K03456]
- ppp2r1bb (128621470): serine/threonine-protein phosphatase 2A 65 kDa regulatory subunit A beta isoform isoform X1 [K03456]
- ppp2r2ca (128604456): protein phosphatase 2, regulatory subunit B, gamma a [K04354]
- 128611412: serine/threonine-protein phosphatase 2A 55 kDa regulatory subunit B beta isoform isoform X1 [K04354]
- ppp2r2cb (128611865): serine/threonine-protein phosphatase 2A 55 kDa regulatory subunit B beta isoform [K04354]
- ppp2r2d (128616707): serine/threonine-protein phosphatase 2A 55 kDa regulatory subunit B delta isoform isoform X1 [K04354]
- ppp2r2ab (128619985): serine/threonine-protein phosphatase 2A 55 kDa regulatory subunit B alpha isoform isoform X1 [K04354]
- 128620588: serine/threonine-protein phosphatase 2A 55 kDa regulatory subunit B alpha isoform-like isoform X1 [K04354]
- ppp2r2bb (128622176): protein phosphatase 2, regulatory subunit B, beta b [K04354]
- ppp2caa (128618386): protein phosphatase 2 catalytic subunit alpha a [K04382; EC 3.1.3.16]
- ppp2cb (128620378): serine/threonine-protein phosphatase 2A catalytic subunit beta isoform [K04382; EC 3.1.3.16]
- sympk (128603513): symplekin [K06100]
- ppp1cc (128603535): serine/threonine-protein phosphatase PP1-gamma catalytic subunit A [K06269; EC 3.1.3.16]
- ppp1caa (128604082): protein phosphatase 1, catalytic subunit, alpha isozyme a [K06269; EC 3.1.3.16]
- 128604482: serine/threonine-protein phosphatase PP1-beta catalytic subunit [K06269; EC 3.1.3.16]
- ppp1cb (128612758): serine/threonine-protein phosphatase PP1-beta catalytic subunit [K06269; EC 3.1.3.16]
- ppp1cab (128617090): protein phosphatase 1, catalytic subunit, alpha isozyme b [K06269; EC 3.1.3.16]
- pelo (128617089): protein pelota [K06965]
- smg1 (128603866): serine/threonine-protein kinase SMG1 isoform X1 [K08873; EC 2.7.11.1]
- smg6 (128620570): protein SMG6 [K11124; EC 3.1.-.-]
- smg5 (128599506): protein SMG5 [K11125]
- ppp2r3b (128608767): serine/threonine-protein phosphatase 2A regulatory subunit B'' subunit beta isoform X1 [K11583]
- ppp2r3c (128612720): serine/threonine-protein phosphatase 2A regulatory subunit B'' subunit gamma [K11583]
- ppp2r3a (128621570): serine/threonine-protein phosphatase 2A regulatory subunit B'' subunit alpha isoform X1 [K11583]
- ppp2r5a (128600855): serine/threonine-protein phosphatase 2A 56 kDa regulatory subunit alpha isoform [K11584]
- ppp2r5cb (128601308): protein phosphatase 2, regulatory subunit B', gamma b isoform X1 [K11584]
- ppp2r5ea (128601523): protein phosphatase 2, regulatory subunit B', epsilon [K11584]
- ppp2r5eb (128605142): protein phosphatase 2, regulatory subunit B', epsilon [K11584]
- ppp2r5d (128605378): serine/threonine-protein phosphatase 2A 56 kDa regulatory subunit delta isoform [K11584]
- ppp2r5b (128610064): serine/threonine-protein phosphatase 2A 56 kDa regulatory subunit beta isoform [K11584]
- ddx39b (128615334): DEAD (Asp-Glu-Ala-Asp) box polypeptide 39B [K12812; EC 5.6.2.7]
- acin1b (128610241): apoptotic chromatin condensation inducer 1b isoform X1 [K12875]
- rbm8a (128599515): RNA-binding protein 8A [K12876]
- magoh (128607959): protein mago nashi homolog [K12877]
- alyref (128598901): THO complex subunit 4 isoform X1 [K12881]
- ncbp1 (128617663): nuclear cap-binding protein subunit 1 isoform X1 [K12882]
- ncbp2 (128614023): nuclear cap-binding protein subunit 2 [K12883]
- eif4a3 (128613398): eukaryotic initiation factor 4A-III isoform X1 [K13025; EC 5.6.2.7]
- fus (128604183): RNA-binding protein FUS [K13098]
- taf15 (128623922): TATA-binding protein-associated factor 2N isoform X1 [K13098]
- pnn (128613007): pinin [K13114]
- 128598992: polyadenylate-binding protein 1-like [K13126]
- 128599231: polyadenylate-binding protein 1-like [K13126]
- 128599232: polyadenylate-binding protein 1-like [K13126]
- 128599258: polyadenylate-binding protein 3-like [K13126]
- pabpc1b (128600276): polyadenylate-binding protein 1b isoform X1 [K13126]
- 128605023: embryonic polyadenylate-binding protein A-like [K13126]
- 128607548: embryonic polyadenylate-binding protein B-like isoform X1 [K13126]
- pabpc4 (128612755): polyadenylate-binding protein 4 isoform X1 [K13126]
- 128613639: polyadenylate-binding protein 1A-like [K13126]
- 128614134: polyadenylate-binding protein 4-like isoform X1 [K13126]
- 128614253: polyadenylate-binding protein 1A-like [K13126]
- 128614276: polyadenylate-binding protein 1A-like [K13126]
- 128622714: polyadenylate-binding protein 1-like isoform X1 [K13126]
- srrm1 (128612640): serine/arginine repetitive matrix protein 1 isoform X1 [K13171]
- rngtt (128620605): mRNA-capping enzyme [K13917; EC 2.7.7.50, 3.6.1.74]
- 128611567: nuclear RNA export factor [K14284]
- nxf1b (128622866): nuclear RNA export factor [K14284]
- nxt2 (128611416): NTF2-related export protein 1/2 [K14285]
- pym1 (128608035): partner of Y14 and mago [K14294]
- casc3 (128600563): protein CASC3 [K14323]
- sap18 (128609385): histone deacetylase complex subunit SAP18 [K14324]
- 128625136: RNA-binding protein with serine-rich domain 1 [K14325]
- upf1 (128623954): regulator of nonsense transcripts 1 [K14326; EC 5.6.2.5, 5.6.2.3]
- upf2 (128618160): regulator of nonsense transcripts 2 [K14327]
- upf3a (128608757): regulator of nonsense transcripts 3 [K14328]
- upf3b (128611668): regulator of nonsense transcripts 3 [K14328]
- papola (128601106): poly(A) polymerase alpha [K14376; EC 2.7.7.19]
- papolg (128605770): poly(A) polymerase gamma isoform X1 [K14376; EC 2.7.7.19]
- pabpn1 (128599816): polyadenylate-binding protein 2 [K14396]
- 128607819: polyadenylate-binding protein 2 [K14396]
- nudt21 (128606781): cleavage and polyadenylation specificity factor subunit 5 [K14397]
- 128613763: cleavage and polyadenylation specificity factor subunit 6/7 [K14398]
- cpsf6 (128623488): cleavage and polyadenylation specificity factor subunit 6/7 [K14398]
- clp1 (128611888): polyribonucleotide 5'-hydroxyl-kinase Clp1 isoform X1 [K14399; EC 2.7.1.78]
- pcf11 (128622855): pre-mRNA cleavage complex 2 protein Pcf11 [K14400]
- cpsf1 (128600412): cleavage and polyadenylation specificity factor subunit 1 [K14401]
- cpsf2 (128601107): cleavage and polyadenylation specificity factor subunit 2 [K14402]
- cpsf3 (128601063): cleavage and polyadenylation specificity factor subunit 3 [K14403; EC 3.1.27.-]
- cpsf4 (128600632): cleavage and polyadenylation specificity factor subunit 4 [K14404]
- 128600975: pre-mRNA 3'-end-processing factor FIP1 [K14405]
- fip1l1a (128601295): pre-mRNA 3'-end-processing factor FIP1 [K14405]
- fip1l1b (128604243): pre-mRNA 3'-end-processing factor FIP1 [K14405]
- cstf1 (128625283): cleavage stimulation factor subunit 1 [K14406]
- cstf2 (128611129): cleavage stimulation factor subunit 2 [K14407]
- cstf3 (128606523): cleavage stimulation factor subunit 3 [K14408]
- smg7 (128609475): protein SMG7 [K14409]
- msi1b (128607280): RNA-binding protein Musashi [K14411]
- dazap1 (128613771): RNA-binding protein Musashi [K14411]
- msi2a (128620864): RNA-binding protein Musashi [K14411]
- msi2b (128621155): RNA-binding protein Musashi [K14411]
- hbs1l (128619917): elongation factor 1 alpha-like protein [K14416]
- wdr82 (128614817): WD repeat-containing protein 82 [K14962]
- wdr33 (128624293): polyadenylation factor subunit 2 [K15542]
- ddx19a (128619038): ATP-dependent RNA helicase DDX19A [K18655; EC 5.6.2.7]
- ddx19b (128625145): ATP-dependent RNA helicase DDX19B [K18655; EC 5.6.2.7]
- gle1 (128607718): nucleoporin GLE1 [K18723]
- tardbpb (128614670): TAR DNA-binding protein 43 [K23600]
- tardbpa (128619412): TAR DNA-binding protein 43 [K23600]
